A KEGG organism pathway
Organism: Arcanobacterium phocisimile (Prokaryotes > Bacteria > Actinomycetota > Arcanobacterium)
Genes are placed on KEGG's reference pathway by orthology. The organism may not use every step.

## Reaction sequence 1 (genes listed for only part of it)
(1) Acetyl-CoA + Oxaloacetate <=> Citrate. Citrate + CoA <=> Acetyl-CoA + H2O + Oxaloacetate (R00351, EC 2.3.3.1). Catalysed by citrate synthase: JTE88_07270.
(2) Citrate <=> cis-Aconitate. Citrate <=> cis-Aconitate + H2O (R01325, EC 4.2.1.3). Catalysed by aconitate hydratase A / 2-methylisocitrate dehydratase: acnA (JTE88_04015).
(3) cis-Aconitate <=> Isocitrate. Isocitrate <=> cis-Aconitate + H2O (R01900, EC 4.2.1.3). Catalysed by aconitate hydratase A / 2-methylisocitrate dehydratase: acnA.
(4) Isocitrate => Glyoxylate. Reaction R00479. No gene is listed for this step.
(5) Acetyl-CoA + Glyoxylate => (S)-Malate. Reaction R00472 or R00473 then R10612. No gene is listed for this step.
(6) (S)-Malate <=> Oxaloacetate. (S)-Malate + NAD+ <=> Oxaloacetate + NADH + H+ (R00342, EC 1.1.1.37). Catalysed by malate dehydrogenase: JTE88_06470.

## Further reactions
  2-Phosphoglycolate => Glycolate. 2-Phosphoglycolate + H2O <=> Glycolate + Orthophosphate (R01334, EC 3.1.3.18). Catalysed by phosphoglycolate phosphatase: JTE88_03570.
  Hydrogen peroxide => Oxygen. 2 Hydrogen peroxide <=> Oxygen + 2 H2O (R00009, EC 1.11.1.6). Catalysed by catalase: JTE88_06550.
  Glyoxylate + L-Glutamate => 2-Oxoglutarate + Glycine. Glycine + 2-Oxoglutarate <=> Glyoxylate + L-Glutamate (R00372, EC 2.6.1.-). Catalysed by 2-aminoadipate transaminase: JTE88_08960.
  Glyoxylate => Glycine. L-Alanine + Glyoxylate <=> Pyruvate + Glycine (R00369, EC 2.6.1.-). Catalysed by 2-aminoadipate transaminase: JTE88_08960.
  Glycine => L-Serine. 5,10-Methylenetetrahydrofolate + Glycine + H2O <=> Tetrahydrofolate + L-Serine (R00945, EC 2.1.2.1). Catalysed by glycine hydroxymethyltransferase: JTE88_06450.
  Glycine => Ammonia. Glycine + Tetrahydrofolate + NAD+ <=> 5,10-Methylenetetrahydrofolate + Ammonia + CO2 + NADH + H+ (R01221, EC 1.4.1.27). Catalysed by dihydrolipoyl dehydrogenase: lpdA (JTE88_03765).
  2-Oxoglutarate + Glyoxylate => 2-Hydroxy-3-oxoadipate. 2-Hydroxy-3-oxoadipate + CO2 <=> 2-Oxoglutarate + Glyoxylate (R00474, EC 2.2.1.5). Catalysed by multifunctional 2-oxoglutarate metabolism enzyme: JTE88_01695.
  L-Glutamate => L-Glutamine. ATP + L-Glutamate + Ammonia <=> ADP + Orthophosphate + L-Glutamine (R00253, EC 6.3.1.2). Catalysed by glutamine synthetase: JTE88_03730, glnA (JTE88_03745).
  N-Formylderivatives => Formate. 10-Formyltetrahydrofolate + H2O <=> Formate + Tetrahydrofolate (R00944, EC 3.5.1.10). Catalysed by formyltetrahydrofolate deformylase: purU (JTE88_06455).

Name of this pathway: Glyoxylate and dicarboxylate metabolism - Arcanobacterium phocisimile
KEGG pathway apho00630
Class: Metabolism > Carbohydrate metabolism
